L-histidine biosynthesis in Sulfurihydrogenibium yellowstonense SS-5

Class: Amino-acid biosynthesis. Proteins placed by automatic annotation (unreviewed entries).

Sub-pathway: L-histidine from 5-phospho-alpha-D-ribose 1-diphosphate
Step 1 of 9: ATP phosphoribosyltransferase (EC 2.4.2.17). Genes: SULYE_1184 (C4FKT4)
  1-(5-phospho-beta-D-ribosyl)-ATP + diphosphate = 5-phospho-alpha-D-ribose 1-diphosphate + ATP [RHEA:18473]
Step 3 of 9: phosphoribosyl-AMP cyclohydrolase (EC 3.5.4.19); phosphoribosyl-ATP diphosphatase (EC 3.6.1.31). Genes: hisI (SULYE_1075, C4FKH5)
  1-(5-phospho-beta-D-ribosyl)-5'-AMP + H2O = 1-(5-phospho-beta-D-ribosyl)-5-[(5-phospho-beta-D-ribosylamino)methylideneamino]imidazole-4-carboxamide [RHEA:20049]
  1-(5-phospho-beta-D-ribosyl)-ATP + H2O = 1-(5-phospho-beta-D-ribosyl)-5'-AMP + diphosphate + H(+) [RHEA:22828]
Step 4 of 9: 1-(5-phosphoribosyl)-5-[(5-phosphoribosylamino)methylideneamino]imidazole-4-carboxamide isomerase (EC 5.3.1.16). Genes: hisA (SULYE_0086, C4FHQ8)
  1-(5-phospho-beta-D-ribosyl)-5-[(5-phospho-beta-D-ribosylamino)methylideneamino]imidazole-4-carboxamide = 5-[(5-phospho-1-deoxy-D-ribulos-1-ylimino)methylamino]-1-(5-phospho-beta-D-ribosyl)imidazole-4-carboxamide [RHEA:15469]
Step 5 of 9: imidazole glycerol-phosphate synthase (EC 4.3.2.10). Genes: hisF (SULYE_0647, C4FJA5)
  5-[(5-phospho-1-deoxy-D-ribulos-1-ylimino)methylamino]-1-(5-phospho-beta-D-ribosyl)imidazole-4-carboxamide + L-glutamine = D-erythro-1-(imidazol-4-yl)glycerol 3-phosphate + 5-amino-1-(5-phospho-beta-D-ribosyl)imidazole-4-carboxamide + L-glutamate + H(+) [RHEA:24793]
Step 5 of 9: imidazole glycerol-phosphate synthase (EC 4.3.2.10); glutaminase (EC 3.5.1.2). Genes: hisH (SULYE_0139, C4FHW0)
  5-[(5-phospho-1-deoxy-D-ribulos-1-ylimino)methylamino]-1-(5-phospho-beta-D-ribosyl)imidazole-4-carboxamide + L-glutamine = D-erythro-1-(imidazol-4-yl)glycerol 3-phosphate + 5-amino-1-(5-phospho-beta-D-ribosyl)imidazole-4-carboxamide + L-glutamate + H(+) [RHEA:24793]
  L-glutamine + H2O = L-glutamate + NH4(+) [RHEA:15889]
Step 6 of 9: imidazoleglycerol-phosphate dehydratase (EC 4.2.1.19). Genes: hisB (SULYE_1354, C4FLA0)
  D-erythro-1-(imidazol-4-yl)glycerol 3-phosphate = 3-(imidazol-4-yl)-2-oxopropyl phosphate + H2O [RHEA:11040]
Step 7 of 9: histidinol-phosphate transaminase (EC 2.6.1.9). Genes: hisC (SULYE_1313, C4FL59)
  L-histidinol phosphate + 2-oxoglutarate = 3-(imidazol-4-yl)-2-oxopropyl phosphate + L-glutamate [RHEA:23744]
Step 9 of 9: histidinol dehydrogenase (EC 1.1.1.23). Genes: hisD (SULYE_0925, C4FK25)
  L-histidinol + 2 NAD(+) + H2O = L-histidine + 2 NADH + 3 H(+) [RHEA:20641]

Not placed at a step:
Other members. Genes: hisZ (SULYE_0072, C4FHP4)
